# Protein modification > acetylation

Organism: Capsicum annuum
Source: MapMan bin assignment (PLAZA 5.0)

Protein modification > acetylation > NatA N-terminal acetylase complex (3):
- CAN.G438.51
- CAN.G395.20
- CAN.G909.3

Protein modification > acetylation > NatB N-terminal acetylase complex (2):
- CAN.G308.71
- CAN.G3.44

Protein modification > acetylation > NatC N-terminal acetylase complex (2):
- CAN.G1663.1
- CAN.G1635.5

Protein modification > acetylation > N-terminal acetylase (NatD) (1):
- CAN.G65.99

Protein modification > acetylation > N-terminal acetylase (NatE) (4):
- CAN.G165.5
- CAN.G199.38
- CAN.G211.13
- CAN.G59.9

Protein modification > acetylation > N-terminal acetylase (NAA70) (2):
- CAN.G131.8
- CAN.G790.5

Protein modification > acetylation > N-terminal acetylase (NAA60) (1):
CAN.G1131.24

Identifier: 18.2
Parent bin: Protein modification
Child terms with annotated genes: Protein modification > acetylation > NatA N-terminal acetylase complex (3); Protein modification > acetylation > NatB N-terminal acetylase complex (2); Protein modification > acetylation > NatC N-terminal acetylase complex (2); Protein modification > acetylation > N-terminal acetylase (NatD) (1); Protein modification > acetylation > N-terminal acetylase (NatE) (4); Protein modification > acetylation > N-terminal acetylase (NAA70) (2); Protein modification > acetylation > N-terminal acetylase (NAA60) (1)
